# Coenzyme metabolism > chlorophyll metabolism > chlorophyll biosynthesis > magnesium-chelatase complex > component CHLH

Organism: Selaginella moellendorffii
Source: MapMan bin assignment (PLAZA 5.0)

Genes assigned to this bin (1):
- SMO347G0130

Identifier: 7.13.1.1.2
Parent bin: Coenzyme metabolism > chlorophyll metabolism > chlorophyll biosynthesis > magnesium-chelatase complex
